Organism: Homo sapiens
Modification: phosphorylation
Evidence: text mining, prediction, high-throughput screens or automatic expansion of pathway diagrams; not curated as such by hand; the effect may be indirect

Proteins and sites reported downstream:
- ESR1: Ser118 [REACH, Sparser; PMID 18045504]; Ser167 [Sparser; PMID 18045504]

Upstream protein: DBT
Protein name: Lipoamide acyltransferase component of branched-chain alpha-keto acid dehydrogenase complex, mitochondrial